# Carbon fixation in photosynthetic organisms - Kocuria marina subsp. indica
KEGG pathway kii00710
Organism: Kocuria marina subsp. indica (Prokaryotes > Bacteria > Actinomycetota > Kocuria)
The steps and any description are KEGG's general ones. This genome's genes are matched to them by orthology.
Only part of this genome's gene assignments is listed here.
Class: Metabolism > Energy metabolism

## Reductive pentose phosphate cycle (Calvin cycle) (module M00165, partly present)
(1) CO2 + D-Ribulose 1,5-bisphosphate => 3-Phospho-D-glycerate. Reaction R00024.
(2) 3-Phospho-D-glycerate => 3-Phospho-D-glyceroyl phosphate. ATP + 3-Phospho-D-glycerate <=> ADP + 3-Phospho-D-glyceroyl phosphate (R01512, EC 2.7.2.3). Catalysed by phosphoglycerate kinase: KocCE7_06215.
(3) 3-Phospho-D-glyceroyl phosphate => D-Glyceraldehyde 3-phosphate. D-Glyceraldehyde 3-phosphate + Orthophosphate + NAD+ <=> 3-Phospho-D-glyceroyl phosphate + NADH + H+ (R01061, EC 1.2.1.12). Catalysed by glyceraldehyde 3-phosphate dehydrogenase (phosphorylating): gap (KocCE7_06210), KocCE7_10600.
(4) D-Glyceraldehyde 3-phosphate <=> Glycerone phosphate (R01015, EC 5.3.1.1). Catalysed by triosephosphate isomerase (TIM): KocCE7_06220.
(5) D-Glyceraldehyde 3-phosphate + Glycerone phosphate => D-Fructose 1,6-bisphosphate. D-Fructose 1,6-bisphosphate <=> Glycerone phosphate + D-Glyceraldehyde 3-phosphate (R01068, EC 4.1.2.13). Catalysed by fructose-bisphosphate aldolase, class II: fbaA (KocCE7_00835).
(6) D-Fructose 1,6-bisphosphate => D-Fructose 6-phosphate. D-Fructose 1,6-bisphosphate + H2O <=> D-Fructose 6-phosphate + Orthophosphate (R00762, EC 3.1.3.11). Catalysed by fructose-1,6-bisphosphatase II: glpX (KocCE7_09365).
(7) D-Fructose 6-phosphate + D-Glyceraldehyde 3-phosphate <=> D-Erythrose 4-phosphate + D-Xylulose 5-phosphate (R01067, EC 2.2.1.1). Catalysed by transketolase: KocCE7_06255.
(8) D-Erythrose 4-phosphate + Glycerone phosphate => Sedoheptulose 1,7-bisphosphate. Sedoheptulose 1,7-bisphosphate <=> Glycerone phosphate + D-Erythrose 4-phosphate (R01829, EC 4.1.2.13). Catalysed by fructose-bisphosphate aldolase, class II: fbaA.
(9) From the product of step 7: D-Erythrose 4-phosphate + D-Fructose 6-phosphate => Sedoheptulose 7-phosphate + D-Glyceraldehyde 3-phosphate. Sedoheptulose 7-phosphate + D-Glyceraldehyde 3-phosphate <=> D-Erythrose 4-phosphate + D-Fructose 6-phosphate (R08575, EC 2.2.1.2). Catalysed by transaldolase: tal (KocCE7_06250).
(10) From the product of step 8: Sedoheptulose 1,7-bisphosphate => Sedoheptulose 7-phosphate. Reaction R01845.
(11) Sedoheptulose 7-phosphate + D-Glyceraldehyde 3-phosphate <=> D-Ribose 5-phosphate + D-Xylulose 5-phosphate (R01641, EC 2.2.1.1). Catalysed by transketolase: KocCE7_06255.
(12) D-Ribose 5-phosphate <=> D-Ribulose 5-phosphate (R01056, EC 5.3.1.6). Catalysed by ribose 5-phosphate isomerase B: KocCE7_05605.
(13) From the product of step 11: D-Xylulose 5-phosphate => D-Ribulose 5-phosphate. D-Ribulose 5-phosphate <=> D-Xylulose 5-phosphate (R01529, EC 5.1.3.1). Catalysed by ribulose-phosphate 3-epimerase: rpe (KocCE7_05970).
(14) D-Ribulose 5-phosphate => D-Ribulose 1,5-bisphosphate. Reaction R01523.

## Further reactions
* Oxaloacetate => (S)-Malate. (S)-Malate + NAD+ <=> Oxaloacetate + NADH + H+ (R00342, EC 1.1.1.37). Catalysed by malate dehydrogenase: KocCE7_04025.
